Organism: Lynx canadensis. Proteins placed by automatic annotation (unreviewed entries).

Sub-pathway: D-ribose 5-phosphate from D-ribulose 5-phosphate (non-oxidative stage)
Step 1 of 1: ribose-5-phosphate isomerase (EC 5.3.1.6). Genes: RPIA (A0A667HQH2)
  aldehydo-D-ribose 5-phosphate = D-ribulose 5-phosphate [RHEA:14657]

Sub-pathway: D-glyceraldehyde 3-phosphate and beta-D-fructose 6-phosphate from D-ribose 5-phosphate and D-xylulose 5-phosphate (non-oxidative stage)
Step 2 of 3: transaldolase (EC 2.2.1.2). Genes: TALDO1 (A0A667HUC5)
  D-sedoheptulose 7-phosphate + D-glyceraldehyde 3-phosphate = D-erythrose 4-phosphate + beta-D-fructose 6-phosphate [RHEA:17053]

Sub-pathway: D-ribulose 5-phosphate from D-glucose 6-phosphate (oxidative stage)
Step 1 of 3: glucose-6-phosphate dehydrogenase (NADP(+)) (EC 1.1.1.49); glucose-6-phosphate dehydrogenase [NAD(P)(+)] (EC 1.1.1.363). Genes: G6PD (A0A667IGC3)
  D-glucose 6-phosphate + NADP(+) = 6-phospho-D-glucono-1,5-lactone + NADPH + H(+) [RHEA:15841]
Step 2 of 3: 6-phosphogluconolactonase (EC 3.1.1.31). Genes: PGLS (A0A667GG90)
  6-phospho-D-glucono-1,5-lactone + H2O = 6-phospho-D-gluconate + H(+) [RHEA:12556]
Step 2 of 3: 6-phosphogluconolactonase (EC 3.1.1.31); glucose-6-phosphate dehydrogenase (NADP(+)) (EC 1.1.1.49); glucose-6-phosphate dehydrogenase [NAD(P)(+)] (EC 1.1.1.363); glucose 1-dehydrogenase [NAD(P)(+)] (EC 1.1.1.47). Genes: H6PD (A0A667G873)
  6-phospho-D-glucono-1,5-lactone + H2O = 6-phospho-D-gluconate + H(+) [RHEA:12556]
  D-glucose 6-phosphate + NADP(+) = 6-phospho-D-glucono-1,5-lactone + NADPH + H(+) [RHEA:15841]
  D-glucose 6-phosphate + NAD(+) = 6-phospho-D-glucono-1,5-lactone + NADH + H(+) [RHEA:38215]
  2-deoxy-D-glucose 6-phosphate + NAD(+) = 2-deoxy-6-phospho-D-glucono-1,5-lactone + NADH + H(+) [RHEA:62064]
  D-galactose 6-phosphate + NAD(+) = 6-phospho-D-galactono-1,5-lactone + NADH + H(+) [RHEA:62076]
  2-deoxy-D-glucose 6-phosphate + NADP(+) = 2-deoxy-6-phospho-D-glucono-1,5-lactone + NADPH + H(+) [RHEA:62068]
  D-glucose 6-sulfate + NADP(+) = 6-sulfo-D-glucono-1,5-lactone + NADPH + H(+) [RHEA:62080]
  D-glucose + NADP(+) = D-glucono-1,5-lactone + NADPH + H(+) [RHEA:14405]
  D-galactose 6-phosphate + NADP(+) = 6-phospho-D-galactono-1,5-lactone + NADPH + H(+) [RHEA:62072]
  D-glucose + NAD(+) = D-glucono-1,5-lactone + NADH + H(+) [RHEA:14293]
  D-glucosamine 6-phosphate + NADP(+) = 2-amino-2-deoxy-6-phospho-D-glucono-1,5-lactone + NADPH + 2 H(+) [RHEA:62088]
Step 3 of 3: phosphogluconate dehydrogenase (NADP(+)-dependent, decarboxylating) (EC 1.1.1.44). Genes: PGD (A0A667I5I4)
  6-phospho-D-gluconate + NADP(+) = D-ribulose 5-phosphate + CO2 + NADPH [RHEA:10116]

Pathway: pentose phosphate pathway (carbohydrate degradation) in Lynx canadensis.
